# Vancomycin resistance - Planococcus versutus
KEGG pathway pll01502
Organism: Planococcus versutus (Prokaryotes > Bacteria > Bacilli > Planococcus)
Projected from a reference pathway through KEGG orthologs, so not all of it need apply to this organism.
Class: Human Diseases > Drug resistance: antimicrobial

## Genes
- I858_005255: D-alanine--D-alanine ligase A [K01921; EC 6.3.2.4]
- I858_005215: alanine racemase [K01775; EC 5.1.1.1]
- I858_005250: UDP-N-acetylmuramoylalanyl-D-glutamate--2,6-diaminopimelate ligase [K01929; EC 6.3.2.10]
- I858_012955: phospho-N-acetylmuramoyl-pentapeptide-transferase [K01000; EC 2.7.8.13]
- I858_014680: UDP-N-acetylglucosamine--N-acetylmuramyl-(pentapeptide) pyrophosphoryl-undecaprenol N-acetylglucosamine transferase [K02563; EC 2.4.1.227]
- I858_005340: D-alanyl-D-alanine carboxypeptidase [K07260; EC 3.4.17.14]
